Organism: Phtheirospermum japonicum. Proteins placed by automatic annotation (unreviewed entries).

Other members. Genes: PHJA_000332000 (A0A830B456), PHJA_001114900 (A0A830C615), PHJA_001519800 (A0A830CBN0), PHJA_001645500 (A0A830CKU5)

Pathway: 1-deoxy-D-xylulose 5-phosphate biosynthesis (metabolic intermediate biosynthesis) in Phtheirospermum japonicum.
